Organism: Danio rerio

Inferred computationally, by protein orthology, from the curated human pathway; names of forms and residue numbers follow that pathway's proteins.

Steps in order:

Step 1. WEE1 phosphorylates CCNA:CDK1
CCNA:p-T14,T161-CDK1 + ATP -> ADP + CCNA:p-T14,Y15,T161-CDK1
Compartment: nucleoplasm
Catalysed by: WEE1, protein tyrosine kinase activity (EC 2.7.10.2)
Where:
  CCNA:p-T14,T161-CDK1 = any of CCNA2:p-T14,T161-CDK1, CCNA1:p-T14,T161-CDK1
  CCNA2:p-T14,T161-CDK1 = complex of CCNA2, p-T14,T161-CDK1 (cdk1)
  p-T14,T161-CDK1 (cdk1): with O-phospho-L-threonine at 14, O-phospho-L-threonine at 161
  CCNA1:p-T14,T161-CDK1 = complex of p-T14,T161-CDK1 (cdk1), CCNA1
  CCNA:p-T14,Y15,T161-CDK1 = any of CCNA2:p-T14,Y15,T161-CDK1, CCNA1:p-T14,Y15,T161-CDK1
  CCNA2:p-T14,Y15,T161-CDK1 = complex of CCNA2, p-T14,Y15,T161-CDK1 (cdk1)
  p-T14,Y15,T161-CDK1 (cdk1): with O-phospho-L-threonine at 161, O-phospho-L-threonine at 14, O4'-phospho-L-tyrosine at 15
  CCNA1:p-T14,Y15,T161-CDK1 = complex of p-T14,Y15,T161-CDK1 (cdk1), CCNA1
References, PMID: 7743995, 28591578, 21900495
Followed by: step 3

Step 2. Translocation of Cdc25 to the nucleus
CDC25 [cytosol] -> CDC25 [nucleoplasm]
Where:
  CDC25 = any of cdc25b(1-524), phospho-cdc25b(1-473) {O-phospho-L-serine at 198}
References, PMID: 11313932, 15572030, 11063929, 15456846
Follows, from another pathway: Activation of Cdc25C
Followed by: step 24, step 15, step 12, step 3

Step 3. CDC25A dephosphorylates CCNA:CDK1
2 H2O + CCNA:p-T14,Y15,T161-CDK1 -> 2 Pi + CCNA:p-T161-CDK1
Compartment: nucleoplasm
Catalysed by: cdc25b(1-524), phosphoprotein phosphatase activity (EC 3.1.3.55)
Where:
  CCNA:p-T161-CDK1 = any of CCNA2:p-T161-CDK1, CCNA1:p-T161-CDK1
  CCNA2:p-T161-CDK1 = complex of p-T161-CDK1 (cdk1), CCNA2
  p-T161-CDK1 (cdk1): with O-phospho-L-threonine at 161
  CCNA1:p-T161-CDK1 = complex of p-T161-CDK1 (cdk1), CCNA1
References, PMID: 15107615, 36717077, 19192479
Followed by: step 25, step 4

Step 4. CDK1 phosphorylates CCNA
CCNA:p-T161-CDK1 + ATP -> ADP + p-S-CCNA:p-T161-CDK1
Compartment: nucleoplasm
Catalysed by: CCNA:p-T161-CDK1, cyclin-dependent protein serine/threonine kinase activity (active unit: p-T161-CDK1 (cdk1)) (EC 2.7.11.22)
Where:
  p-S-CCNA:p-T161-CDK1 = any of p-S154-CCNA2:p-T161-CDK1, p-S183-CCNA1:p-T161-CDK1
  p-S154-CCNA2:p-T161-CDK1 = complex of p-T161-CDK1 (cdk1), phospho-ccna2
  phospho-ccna2: with O-phospho-L-serine at 154
  p-S183-CCNA1:p-T161-CDK1 = complex of p-T161-CDK1 (cdk1), phospho-ccna1
  phospho-ccna1: with O-phospho-L-serine at 183
References, PMID: 21816347, 28591578, 10652300
Followed by: step 11, step 5, step 12, step 14, step 10, step 13, step 8, step 9

Step 5. CCNA:CDK1 complex translocates to the cytosol
p-S-CCNA:p-T161-CDK1 [nucleoplasm] -> p-S-CCNA:p-T161-CDK1 [cytosol]
References, PMID: 33402344, 28591578
Followed by: step 7
Leads on, in another pathway, to: CCNB:CDK1 phosphorylates BORA

Step 6. Wee1-mediated phosphorylation of Cyclin B1:phospho-Cdc2 complexes
CCNB1:p-T14,T161-CDK1 + ATP -> CCNB1:p-T14,Y15,T161-CDK1 + ADP
Compartment: nucleoplasm
Catalysed by: WEE1, protein tyrosine kinase activity (EC 2.7.10.2)
Negative regulators: p-S-CCNA:p-T161-CDK1
Where:
  CCNB1:p-T14,T161-CDK1 = complex of p-T14,T161-CDK1 (cdk1), CCNB1
  CCNB1:p-T14,Y15,T161-CDK1 = complex of p-T14,Y15,T161-CDK1 (cdk1), CCNB1
References, PMID: 7743995, 8428596, 1384126, 21900495, 20347419, 1836978
Followed by: step 24, step 19

Step 7. CCNA:CDK1 phosphorylates BORA
BORA + 9 ATP -> phospho-bora {O-phospho-L-threonine at 15, O-phospho-L-serine at 27, O-phospho-L-serine at 41, O-phospho-L-threonine at 52, O-phospho-L-serine at 112, O-phospho-L-serine at 252, O-phospho-L-serine at 274, O-phospho-L-serine at 278, O-phospho-L-serine at 375} + 9 ADP
Compartment: cytosol
Catalysed by: p-S-CCNA:p-T161-CDK1, cyclin-dependent protein serine/threonine kinase activity (active unit: p-T161-CDK1 (cdk1)) (EC 2.7.11.22)
References, PMID: 33402344, 27068477, 28591578, 33771996, 29870721

Step 8. CCNA:CDK1 phosphorylates FZR1
fzr1a [nucleoplasm] + ATP [nucleoplasm] -> phospho-fzr1a {O-phospho-L-serine at 151} [nucleoplasm] + ADP [cytosol]
Catalysed by: p-S-CCNA:p-T161-CDK1 [nucleoplasm], cyclin-dependent protein serine/threonine kinase activity (active unit: p-T161-CDK1 (cdk1)) (EC 2.7.11.22)
References, PMID: 21816347, 10679238, 29154753, 15203007, 16582612, 25562820, 16854973, 18669648

Step 9. CCNA:CDK1 phosphorylates OBI1
OBI1 + ATP -> ADP + phospho-obi1 homologue E7F5K6
Compartment: nucleoplasm
Catalysed by: p-S-CCNA:p-T161-CDK1, cyclin-dependent protein serine/threonine kinase activity (active unit: p-T161-CDK1 (cdk1)) (EC 2.7.11.22)
Where:
  phospho-obi1 homologue E7F5K6: with O-phospho-L-serine at 719
References, PMID: 21816347, 31160578

Step 10. CCNA:CDK1 phosphorylates WEE1
WEE1 + 2 ATP -> p-T187,T190-WEE1 (wee1) + 2 ADP
Compartment: nucleoplasm
Catalysed by: p-S-CCNA:p-T161-CDK1, cyclin-dependent protein serine/threonine kinase activity (active unit: p-T161-CDK1 (cdk1)) (EC 2.7.11.22)
Where:
  p-T187,T190-WEE1 (wee1): with O-phospho-L-threonine at 187, O-phospho-L-threonine at 190
References, PMID: 21816347, 29154753, 20347419

Step 11. CCNA:CDK1 phosphorylates SGO1
SGO1 [nucleoplasm] + ATP [nucleoplasm] -> phospho-sgo1 [nucleoplasm] + ADP [cytosol]
Catalysed by: p-S-CCNA:p-T161-CDK1 [nucleoplasm], cyclin-dependent protein serine/threonine kinase activity (active unit: p-T161-CDK1 (cdk1)) (EC 2.7.11.22)
Where:
  phospho-sgo1: with O-phospho-L-threonine at 346
References, PMID: 21816347, 29154753, 23242214

Step 12. CCNA:CDK1 phosphorylates CDC25B
CDC25B + ATP -> ADP + phospho-cdc25b(1-580) {O-phospho-L-serine}
Compartment: nucleoplasm
Catalysed by: p-S-CCNA:p-T161-CDK1, cyclin-dependent protein serine/threonine kinase activity (active unit: p-T161-CDK1 (cdk1)) (EC 2.7.11.22)
References, PMID: 29154753, 9407044

Step 13. CCNA:CDK1 phosphorylates TICRR
TICRR + 4 ATP -> 4 ADP + phospho-ticrr
Compartment: nucleoplasm
Catalysed by: p-S-CCNA:p-T161-CDK1, cyclin-dependent protein serine/threonine kinase activity (active unit: p-T161-CDK1 (cdk1)) (EC 2.7.11.22)
Where:
  phospho-ticrr: with O-phospho-L-serine at 441, O-phospho-L-serine at 838, O-phospho-L-serine at 923, O-phospho-L-threonine at 1260
References, PMID: 21816347, 22431511, 23864661, 20116089, 25737283, 21646402

Step 14. CCNA:CDK1 phosphorylates MIS18BP1
mis18bp1 + ATP -> phospho-mis18bp1 + ADP
Compartment: nucleoplasm
Catalysed by: p-S-CCNA:p-T161-CDK1, cyclin-dependent protein serine/threonine kinase activity (active unit: p-T161-CDK1 (cdk1)) (EC 2.7.11.22)
Where:
  phospho-mis18bp1: with O-phospho-L-threonine at 653
References, PMID: 29154753, 28017591, 17199038

Step 15. Translocation of Cdc25B to the cytoplasm
CDC25B [nucleoplasm] -> CDC25B [cytosol]
References, PMID: 15456846
Followed by: step 20

Step 16. Formation of Cyclin B:Cdc2 complexes
CCNB + CDK1 -> CCNB:CDK1
Compartment: cytosol
Where:
  CCNB = any of CCNB1, CCNB2
  CCNB:CDK1 = complex of CCNB, CDK1
References, PMID: 17533373, 7737117, 11238451, 1717476, 10395539
Followed by: step 17

Step 17. Myt-1 mediated phosphorylation of Cyclin B:Cdc2 complexes
CCNB:CDK1 + ATP -> CCNB:p-T14-CDK1 + ADP
Compartment: cytosol
Catalysed by: PKMYT1, protein serine/threonine kinase activity (EC 2.7.11.-)
Where:
  CCNB:p-T14-CDK1 = complex of CCNB, p-T14-CDK1 (cdk1)
  p-T14-CDK1 (cdk1): with O-phospho-L-threonine at 14
References, PMID: 9268380, 33207203, 9001210
Followed by: step 18

Step 18. Translocation of Cyclin B1:phospho-Cdc2 complexes to the nucleus
cytoplasmic Cyclin B1:Cdc2 complexes [cytosol] -> nuclear Cyclin B1:Cdc2 complexes [nucleoplasm]
Where:
  cytoplasmic Cyclin B1:Cdc2 complexes = any of Cyclin B1:phospho-Cdc2 ( Thr 14), CCNB1:p-T14,Y15,T161-CDK1, phospho-cyclin B1(CRS):phosph-Cdc2(Thr 161)
  Cyclin B1:phospho-Cdc2 ( Thr 14) = complex of CCNB1, p-T14-CDK1 (cdk1)
  phospho-cyclin B1(CRS):phosph-Cdc2(Thr 161) = complex of p-T161-CDK1 (cdk1), phospho-ccnb1
  phospho-ccnb1: with O-phospho-L-serine at 126, O-phospho-L-serine at 128, O-phospho-L-serine at 133, O-phospho-L-serine at 147
  nuclear Cyclin B1:Cdc2 complexes = any of CCNB1:p-T14-CDK1, CCNB1:p-T14,Y15,T161-CDK1, p-4S-CCNB1:p-T161-CDK1
  CCNB1:p-T14-CDK1 = complex of p-T14-CDK1 (cdk1), CCNB1
  p-4S-CCNB1:p-T161-CDK1 = complex of p-T161-CDK1 (cdk1), phospho-ccnb1
References, PMID: 9679058, 10393926, 9670027
Followed by: step 24, step 19

Step 19. Translocation of Cyclin B1:phospho-Cdc2 to the cytoplasm
CCNB1:p-T14,Y15,T161-CDK1 [nucleoplasm] -> CCNB1:p-T14,Y15,T161-CDK1 [cytosol]
Activated by: xpo1b [nucleoplasm]
References, PMID: 9679058, 9670027
Followed by: step 20

Step 20. Dephosphorylation of cytoplasmic Cyclin B1/B2:phospho-Cdc2 (Thr 14, Tyr 15) complexes by CDC25B
CCNB1,CCNB2:p-T14,Y15,T161-CDK1 + 2 H2O -> 2 Pi + CCNB1,CCNB2:p-T161-CDK1
Compartment: cytosol
Catalysed by: CDC25B, phosphoprotein phosphatase activity (EC 3.1.3.55)
Where:
  CCNB1,CCNB2:p-T14,Y15,T161-CDK1 = any of CCNB1:p-T14,Y15,T161-CDK1, CCNB2:p-T14,Y15,T161-CDK1
  CCNB2:p-T14,Y15,T161-CDK1 = complex of CCNB2, p-T14,Y15,T161-CDK1 (cdk1)
  CCNB1,CCNB2:p-T161-CDK1 = any of CCNB1:p-T161-CDK1, CCNB2:p-T161-CDK1
  CCNB1:p-T161-CDK1 = complex of CCNB1, p-T161-CDK1 (cdk1)
  CCNB2:p-T161-CDK1 = complex of CCNB2, p-T161-CDK1 (cdk1)
References, PMID: 12411508, 12524548, 12754270, 20360007, 15456846, 18384749, 8119945, 8440392, 15107615, 18604163, 10827953, 1836978, 8428594
Follows, from another pathway: Inactivation of Myt1 kinase
Followed by: step 21
Leads on, in another pathway, to: CCNB:CDK1 phosphorylates BORA; CDK1 phosphorylates NUP98

Step 21. Phosphorylation of Cyclin B1 in the CRS domain
CCNB1:p-T161-CDK1 + 4 ATP -> phospho-cyclin B1(CRS):phosph-Cdc2(Thr 161) + 4 ADP
Compartment: cytosol
Catalysed by: CRS kinase, protein serine/threonine kinase activity (EC 2.7.11.-)
Where:
  CRS kinase = any of CCNB1:p-T161-CDK1, PLK1
References, PMID: 10395539
Followed by: step 22

Step 22. Translocation of CRS phosphorylated Cyclin B1:Cdc2 complexes
phospho-cyclin B1(CRS):phosph-Cdc2(Thr 161) [cytosol] -> p-4S-CCNB1:p-T161-CDK1 [nucleoplasm]
References, PMID: 10395539
Followed by: step 24

Step 23. Translocation of active Cdc25C to the nucleus
phospho-cdc25b(1-473) {O-phospho-L-serine at 198} [cytosol] -> phospho-cdc25b(1-473) {O-phospho-L-serine at 198} [nucleoplasm]
References, PMID: 11063929, 11897663, 18384749
Follows, from another pathway: Activation of Cdc25C
Followed by: step 24

Step 24. Dephosphorylation of nuclear Cyclin B1:phospho-Cdc2 (Thr 14, Tyr15) complexes by Cdc25 phosphatases
CCNB1:p-T14,Y15,T161-CDK1 + 2 H2O -> 2 Pi + CCNB1:p-T161-CDK1
Compartment: nucleoplasm
Catalysed by: CDC25, phosphoprotein phosphatase activity (EC 3.1.3.55)
References, PMID: 1828290
Follows, from another pathway: Inactivation of Wee1 kinase
Followed by: step 25
Leads on, in another pathway, to: CDK1 phosphorylates PHF8; CDK1 phosphorylates condensin II subunit NCAPD3; Phosphorylation of the Emi1 DSGxxS degron by Cyclin B:Cdc2; CDK1 phosphorylates RUNX2; Free APC/C phosphorylated by Cyclin B:Cdc2; Association of Cyclin B:Cdc2 with Cdc20:APC/C complex; CDK1 phosphorylates LPIN; CCNB1:p-T160-CDK1 phosphorylates NUMA1; Phosphorylation of Cdh1 by Cyclin B1:Cdc2

Step 25. CCNA:CDK1/2 complexes and CCNB1:CDK1 complexes phosphorylate FOXM1
FOXM1 + ATP -> ADP + phospho-foxm1 {O-phospho-L-threonine at 611}
Compartment: nucleoplasm
Catalysed by: p-CDK1/2:CCNA/p-T161-CDK1:CCNB1, cyclin-dependent protein serine/threonine kinase activity (active unit: CDK1) (EC 2.7.11.22)
Where:
  p-CDK1/2:CCNA/p-T161-CDK1:CCNB1 = any of CCNA:p-CDK1/2, CCNB1:p-T161-CDK1
  CCNA:p-CDK1/2 = any of CCNA:p-T161-CDK1, CCNA:p-T160-CDK2
  CCNA:p-T160-CDK2 = complex of p-T160-CDK2 (cdk2), CCNA
  p-T160-CDK2 (cdk2): with O-phospho-L-threonine at 160
  CCNA = any of CCNA1, CCNA2
References, PMID: 18285455, 15024056, 19160488
Followed by: step 26
Leads on, in another pathway, to: PLK1 binds FOXM1

Step 26. PP2A-PPP2R2A dephosphorylates FOXM1
H2O + phospho-foxm1 {O-phospho-L-threonine at 611} -> Pi + FOXM1
Compartment: nucleoplasm
Catalysed by: PP2A-PPP2R2A, protein serine/threonine phosphatase activity (EC 3.1.3.16)
Where:
  PP2A-PPP2R2A = complex of PP2A-catalytic subunit C, ppp2r2ab, PP2A-subunit A
  PP2A-catalytic subunit C = any of ppp2caa, PPP2CB
  PP2A-subunit A = any of Homologues of PPP2R1A, ppp2r1ba(1-601)
  Homologues of PPP2R1A = any of ppp2r1ba(2-589), ppp2r1bb
References, PMID: 21813648

Step 27. Formation of CCNA2:CDK1 complex
CDK1 + CCNA2 -> CCNA2:CDK1
Compartment: cytosol
Where:
  CCNA2:CDK1 = complex of CDK1, CCNA2
References, PMID: 19056339, 19061641, 20347419, 8423786
Followed by: step 29

Step 28. Formation of CCNA1:CDK1 complex
CDK1 + CCNA1 -> CCNA1:CDK1
Compartment: cytosol
Where:
  CCNA1:CDK1 = complex of CDK1, CCNA1
References, PMID: 9041194, 19056339, 16007189, 10068680
Followed by: step 29

Step 29. PKMYT1 phosphorylates CCNA:CDK1
CCNA:CDK1 + ATP -> phospho-Cdc2(Thr 14):Cyclin A + ADP
Compartment: cytosol
Catalysed by: PKMYT1, protein serine/threonine kinase activity (EC 2.7.11.-)
Where:
  CCNA:CDK1 = any of CCNA2:CDK1, CCNA1:CDK1
  phospho-Cdc2(Thr 14):Cyclin A = any of CCNA2:p-T14-CDK1, CCNA1:p-T14-CDK1
  CCNA2:p-T14-CDK1 = complex of CCNA2, p-T14-CDK1 (cdk1)
  CCNA1:p-T14-CDK1 = complex of CCNA1, p-T14-CDK1 (cdk1)
References, PMID: 9268380, 33207203, 9001210
Followed by: step 30

Step 30. Translocation of CCNA:p-T14-CDK1 to the nucleus
phospho-Cdc2(Thr 14):Cyclin A [cytosol] -> Cyclin A:phospho-Cdc2(Thr 14) [nucleoplasm]
Where:
  Cyclin A:phospho-Cdc2(Thr 14) = any of CCNA2:p-T14-CDK1, CCNA1:p-T14-CDK1
References, PMID: 10716937, 8282760, 1717476, 11907280

Step 31. PP2A methylation by LCMT1
SAM + PP2A -> MeL-PP2A + SAH
Compartment: nucleoplasm
Catalysed by: LCMT1, protein C-terminal leucine carboxyl O-methyltransferase activity (EC 2.1.1.233)
Where:
  SAM = S-adenosyl-L-methionine zwitterion
  PP2A = complex of PP2A-catalytic subunit C, PP2A-subunit A, PPP2R3B,PPP2R2A
  PPP2R3B,PPP2R2A = any of ppp2r3b, ppp2r2ab
  MeL-PP2A = complex of MeL-PPP2CA,MeL-PPP2CB, PP2A-subunit A, PPP2R3B,PPP2R2A
  MeL-PPP2CA,MeL-PPP2CB = any of ppp2caa {N-methyl-L-leucine at 309}, MeL-PPP2CB
  MeL-PPP2CB: with N-methyl-L-leucine at 309
  SAH = S-adenosyl-L-homocysteine zwitterion
References, PMID: 11752649, 7721943, 26678046, 10600115, 18596935, 17724024, 21044074, 8396127, 18291659, 18394995, 17803990, 24466300, 8650216, 27913678, 27507813, 11060018, 14748741, 21292165, 17635907, 10318862, 27752512
Followed by: step 32

Step 32. PP2A demethylation by PPME1
H2O + MeL-PP2A -> PP2A + methanol
Compartment: nucleoplasm
Catalysed by: PPME1, protein methylesterase activity (EC 3.1.1.89)
References, PMID: 11752649, 7721943, 26678046, 10600115, 18596935, 17724024, 21044074, 8396127, 18291659, 18394995, 17803990, 24466300, 8650216, 27913678, 27507813, 11060018, 14748741, 21292165, 17635907, 10318862, 27752512

Participating genes (26): E7F5K6, bora, ccna1, ccna2, ccnb1, ccnb2, cdc25b, cdk1, cdk2, foxm1, fzr1a, lcmt1, mis18bp1, pkmyt1, plk1, ppme1, ppp2caa, ppp2cb, ppp2r1ba, ppp2r1bb, ppp2r2ab, ppp2r3b, sgo1, ticrr, wee1, xpo1b

These steps make up the pathway: Cyclin A/B1/B2 associated events during G2/M transition
Reactome R-DRE-69273

Part of: G2/M Transition

References, PMID: 11238451, 18228324, 10395539, 30736436, 31078132, 31712253, 31469407, 33030403, 7737117, 17533373, 15876871, 35402801, 10354564, 36105360